MapMan bin: Nucleotide metabolism > purines > catabolism > NSH1-NSH2 nucleoside hydrolase heterodimer > component NSH1
Species: Digitaria exilis
Database: MapMan bin assignment (PLAZA 5.0)
Identifier: 6.1.5.3.1
Parent bin: Nucleotide metabolism > purines > catabolism > NSH1-NSH2 nucleoside hydrolase heterodimer

Genes assigned to this bin (1):
- Dexi6B01G0020200
